CMP-3-deoxy-D-manno-octulosonate biosynthesis in Bartonella clarridgeiae 73

Class: Nucleotide-sugar biosynthesis. Proteins placed by automatic annotation (unreviewed entries).

Sub-pathway: CMP-3-deoxy-D-manno-octulosonate from 3-deoxy-D-manno-octulosonate and CTP
Step 1 of 1: 3-deoxy-manno-octulosonate cytidylyltransferase (EC 2.7.7.38). Genes: kdsB (BARCL_0177, E6YG70)
  3-deoxy-alpha-D-manno-oct-2-ulosonate + CTP = CMP-3-deoxy-beta-D-manno-octulosonate + diphosphate [RHEA:23448]
